Organism: Cutaneotrichosporon oleaginosum. Proteins placed by automatic annotation (unreviewed entries).

Sub-pathway: protoheme from protoporphyrin-IX
Step 1 of 1: protoporphyrin ferrochelatase (EC 4.98.1.1). Genes: CC85DRAFT_287811 (A0A0J0XGB6)
  heme b + 2 H(+) = protoporphyrin IX + Fe(2+) [RHEA:22584]

Pathway: protoheme biosynthesis (porphyrin-containing compound metabolism) in Cutaneotrichosporon oleaginosum.
